# Cytoskeleton organisation > nuclear dynamics > nuclear movement > SUN-WIP cytoskeleton-nucleoskeleton-linker complex > outer nuclear envelope component WIP

Organism: Lonicera japonica
Source: MapMan bin assignment (PLAZA 5.0)

Genes assigned to this bin (2):
- Lj1A901G36
- Lj8C183T12

Identifier: 20.4.2.1.2
Parent bin: Cytoskeleton organisation > nuclear dynamics > nuclear movement > SUN-WIP cytoskeleton-nucleoskeleton-linker complex
